Betaine biosynthesis via choline pathway in Pseudoponticoccus marisrubri

Class: Amine and polyamine biosynthesis. Proteins placed by automatic annotation (unreviewed entries).

Sub-pathway: betaine aldehyde from choline (cytochrome c reductase route)
Step 1 of 1: choline dehydrogenase (EC 1.1.99.1). Genes: AVJ23_00400 (A0A0W7WP15)
  choline + A = betaine aldehyde + AH2 [RHEA:17433]

Not placed at a step:
Other members. Genes: betI (AVJ23_00410, A0A0W7WNV3)
